A KEGG organism pathway
Organism: Pseudomonas kurunegalensis (Prokaryotes > Bacteria > other Gammaproteobacteria > Pseudomonas)
The steps and any description are KEGG's general ones. This genome's genes are matched to them by orthology.

[Reactions]
- 4-Aminobutanoate <=> Succinate semialdehyde. 4-Aminobutanoate + 2-Oxoglutarate <=> Succinate semialdehyde + L-Glutamate (R01648, EC 2.6.1.19). Catalysed by 5-aminovalerate/4-aminobutyrate aminotransferase: gabT (QQ992_00905).
- Succinate semialdehyde => Succinate. Succinate semialdehyde + NAD+ + H2O <=> Succinate + NADH + H+ (R00713, EC 1.2.1.16, 1.2.1.24). Catalysed by succinate-semialdehyde dehydrogenase / glutarate-semialdehyde dehydrogenase: gabD (QQ992_00900), QQ992_15850; succinate-semialdehyde dehydrogenase: QQ992_13310.
- Succinate semialdehyde => Succinate. Succinate semialdehyde + NADP+ + H2O <=> Succinate + NADPH + H+ (R00714, EC 1.2.1.16, 1.2.1.79). Catalysed by succinate-semialdehyde dehydrogenase / glutarate-semialdehyde dehydrogenase: gabD, QQ992_15850; succinate-semialdehyde dehydrogenase: QQ992_13310.
- L-Glutamate <=> Ammonia + 2-Oxoglutarate. L-Glutamate + NAD+ + H2O <=> 2-Oxoglutarate + Ammonia + NADH + H+ (R00243, EC 1.4.1.2). Catalysed by glutamate dehydrogenase: QQ992_08330.
- L-Glutamate <=> Ammonia + 2-Oxoglutarate. L-Glutamate + NADP+ + H2O <=> 2-Oxoglutarate + Ammonia + NADPH + H+ (R00248, EC 1.4.1.13, 1.4.1.4). Catalysed by glutamate dehydrogenase (NADP+): gdhA (QQ992_03720); glutamate synthase (NADPH) large chain: gltB (QQ992_26375); glutamate synthase (NADPH) small chain: QQ992_26370.
- L-Glutamine + 2-Oxoglutarate => L-Glutamate. 2 L-Glutamate + NADP+ <=> L-Glutamine + 2-Oxoglutarate + NADPH + H+ (R00114, EC 1.4.1.13). Catalysed by glutamate synthase (NADPH) large chain: gltB; glutamate synthase (NADPH) small chain: QQ992_26370.
- L-Glutamate => L-Glutamine. ATP + L-Glutamate + Ammonia <=> ADP + Orthophosphate + L-Glutamine (R00253, EC 6.3.1.2). Catalysed by glutamine synthetase: QQ992_08850, glnT (QQ992_10845), QQ992_13325, QQ992_20320, QQ992_20925, glnA (QQ992_26175), QQ992_26915, QQ992_26920, QQ992_27510.
- L-Glutamine => Ammonia + L-Glutamate. L-Glutamine + H2O <=> L-Glutamate + Ammonia (R00256, EC 3.5.1.2, 3.5.1.38, 6.3.5.5). Catalysed by glutaminase: glsB (QQ992_16560); carbamoyl-phosphate synthase large subunit: carB (QQ992_24465); carbamoyl-phosphate synthase small subunit: carA (QQ992_24470); glutamin-(asparagin-)ase: QQ992_17205.
- L-Glutamine => Carbamoyl phosphate. 2 ATP + L-Glutamine + HCO3- + H2O <=> 2 ADP + Orthophosphate + L-Glutamate + Carbamoyl phosphate (R00575, EC 6.3.5.5). Catalysed by carbamoyl-phosphate synthase large subunit: carB; carbamoyl-phosphate synthase small subunit: carA.
- 2-Oxoglutaramate => 2-Oxoglutarate. 2-Oxoglutaramate + H2O <=> 2-Oxoglutarate + Ammonia (R00269, EC 3.5.1.3). Catalysed by omega-amidase: QQ992_04750.
- L-Glutamine => D-Glucosamine 6-phosphate. L-Glutamine + D-Fructose 6-phosphate <=> L-Glutamate + D-Glucosamine 6-phosphate (R00768, EC 2.6.1.16). Catalysed by glutamine---fructose-6-phosphate transaminase (isomerizing): glmS (QQ992_27850).
- L-Glutamine => 5-Phosphoribosylamine. 5-Phosphoribosylamine + Diphosphate + L-Glutamate <=> L-Glutamine + 5-Phospho-alpha-D-ribose 1-diphosphate + H2O (R01072, EC 2.4.2.14). Catalysed by amidophosphoribosyltransferase: purF (QQ992_07980).
- (S)-1-Pyrroline-5-carboxylate <=> L-Glutamate. (S)-1-Pyrroline-5-carboxylate + NAD+ + 2 H2O <=> L-Glutamate + NADH + H+ (R00707, EC 1.2.1.88). Catalysed by RHH-type transcriptional regulator, proline utilization regulon repressor / proline dehydrogenase / delta 1-pyrroline-5-carboxylate dehydrogenase: putA (QQ992_25665).
- (S)-1-Pyrroline-5-carboxylate <=> L-Glutamate. (S)-1-Pyrroline-5-carboxylate + NADP+ + 2 H2O <=> L-Glutamate + NADPH + H+ (R00708, EC 1.2.1.88). Catalysed by RHH-type transcriptional regulator, proline utilization regulon repressor / proline dehydrogenase / delta 1-pyrroline-5-carboxylate dehydrogenase: putA.
- L-Alanine <=> Pyruvate. L-Alanine + 2-Oxoglutarate <=> Pyruvate + L-Glutamate (R00258, EC 2.6.1.2). Catalysed by alanine-synthesizing transaminase: QQ992_07490.
- 2-Oxosuccinamate => Oxaloacetate. 2-Oxosuccinamate + H2O <=> Oxaloacetate + Ammonia (R00348, EC 3.5.1.3). Catalysed by omega-amidase: QQ992_04750.
- L-Aspartate <=> Oxaloacetate. L-Aspartate + 2-Oxoglutarate <=> Oxaloacetate + L-Glutamate (R00355, EC 2.6.1.1). Catalysed by aspartate aminotransferase: QQ992_12890, QQ992_14555, QQ992_15870.
- L-Aspartate => Oxaloacetate. L-Aspartate + H2O + Oxygen <=> Oxaloacetate + Ammonia + Hydrogen peroxide (R00357, EC 1.4.3.16). Catalysed by L-aspartate oxidase: nadB (QQ992_22660).
- L-Asparagine => L-Aspartate. L-Asparagine + H2O <=> L-Aspartate + Ammonia (R00485, EC 3.5.1.1, 3.5.1.38). Catalysed by L-asparaginase: QQ992_02795, QQ992_21995; glutamin-(asparagin-)ase: QQ992_17205.
- L-Aspartate => Fumarate. L-Aspartate <=> Fumarate + Ammonia (R00490, EC 4.3.1.1). Catalysed by aspartate ammonia-lyase: aspA (QQ992_27700).
- L-Aspartate <=> L-Asparagine. ATP + L-Aspartate + L-Glutamine + H2O <=> AMP + Diphosphate + L-Asparagine + L-Glutamate (R00578, EC 6.3.5.4). Catalysed by asparagine synthase (glutamine-hydrolysing): QQ992_06830.
- L-Aspartate => N6-(1,2-Dicarboxyethyl)-AMP. GTP + IMP + L-Aspartate <=> GDP + Orthophosphate + N6-(1,2-Dicarboxyethyl)-AMP (R01135, EC 6.3.4.4). Catalysed by adenylosuccinate synthase: QQ992_25390.
- N6-(1,2-Dicarboxyethyl)-AMP => Fumarate. N6-(1,2-Dicarboxyethyl)-AMP <=> Fumarate + AMP (R01083, EC 4.3.2.2). Catalysed by adenylosuccinate lyase: purB (QQ992_18575).
- L-Aspartate => N-Carbamoyl-L-aspartate. Carbamoyl phosphate + L-Aspartate <=> Orthophosphate + N-Carbamoyl-L-aspartate (R01397, EC 2.1.3.2). Catalysed by aspartate carbamoyltransferase catalytic subunit: QQ992_25935.
- L-Aspartate => N-(L-Arginino)succinate. ATP + L-Citrulline + L-Aspartate <=> AMP + Diphosphate + N-(L-Arginino)succinate (R01954, EC 6.3.4.5). Catalysed by argininosuccinate synthase: QQ992_22380.
- N-(L-Arginino)succinate => Fumarate. N-(L-Arginino)succinate <=> Fumarate + L-Arginine (R01086, EC 4.3.2.1). Catalysed by argininosuccinate lyase: argH (QQ992_00745).

Name of this pathway: Alanine, aspartate and glutamate metabolism - Pseudomonas kurunegalensis
KEGG pathway pkk00250
Class: Metabolism > Amino acid metabolism
